A KEGG organism pathway
Organism: Agrobacterium sp. 33MFTa1.1 (Prokaryotes > Bacteria > Alphaproteobacteria > Agrobacterium)
Genes are placed on KEGG's reference pathway by orthology. The organism may not use every step.

Reactions
di-trans,poly-cis-Undecaprenyl diphosphate => di-trans,poly-cis-Undecaprenyl phosphate. di-trans,poly-cis-Undecaprenyl diphosphate + H2O <=> di-trans,poly-cis-Undecaprenyl phosphate + Orthophosphate (R05627, EC 3.6.1.27). Catalysed by undecaprenyl-diphosphatase: EYD00_13680, EYD00_03310.
N-Acetyl-alpha-D-glucosaminyl-diphospho-ditrans,octacis-undecaprenol + UDP-N-acetyl-D-mannosamine => N-Acetyl-beta-D-mannosaminyl-(1->4)-N-acetyl-alpha-D-glucosaminyl-diphospho-ditrans,octacis-undecaprenol. UDP-N-acetyl-D-mannosamine + N-Acetyl-alpha-D-glucosaminyl-diphospho-ditrans,octacis-undecaprenol <=> N-Acetyl-beta-D-mannosaminyl-(1->4)-N-acetyl-alpha-D-glucosaminyl-diphospho-ditrans,octacis-undecaprenol + UDP (R06129, EC 2.4.1.187). Catalysed by N-acetylglucosaminyldiphosphoundecaprenol N-acetyl-beta-D-mannosaminyltransferase: EYD00_09885.

Compounds on the reference map, across all species
UDP-N-acetyl-alpha-D-glucosamine; Choline; D-Alanine; CDP-choline; Phosphatidylglycerol; CDP-glycerol; Choline phosphate; 1,2-Diacyl-sn-glycerol; CDP-ribitol; di-trans,poly-cis-Undecaprenyl diphosphate; UDP-2-acetamido-4-dehydro-2,6-dideoxyglucose; di-trans,poly-cis-Undecaprenyl phosphate; N-Acetyl-beta-D-mannosaminyl-(1->4)-N-acetyl-alpha-D-glucosaminyl-diphospho-ditrans,octacis-undecaprenol; UDP-D-glucose; UDP-D-galactose; UDP-N-acetyl-D-glucosamine; UDP-N-acetyl-D-galactosamine; UDP-N-acetyl-D-mannosamine; beta-GlcNAc-P-undecaprenol; N-Acetyl-alpha-D-glucosaminyl-diphospho-ditrans,octacis-undecaprenol; 4-O-[(2R)-1-Glycerophospho]-N-acetyl-beta-D-mannosaminyl-(1->4)-N-acetyl-alpha-D-glucosaminyl-diphospho-ditrans,octacis-undecaprenol; PolyGroP-WTA; alpha-Glycosylated WTA; Und-PP-GlcNAc-ManNAc-GroP-RboP; PolyRboP-WTA; beta-Glycosylated WTA; (Ala)1 (Glc)1 (GlcNAc)1 (Gro)1 (ManNAc)1 (Rib-ol)2 (*)1 (P)3 (PP-Und)1; (GlcNAc)1 (Gro)2 (ManNAc)1 (P)2 (PP-Und)1; (GlcNAc)1 (Gro)2 (ManNAc)1 (Rib-ol)1 (*)1 (P)3 (PP-Und)1; alpha-O-GlcNAcylated WTA; (Ala)1 (GlcNAc)2 (Gro)2 (ManNAc)1 (Rib-ol)1 (*)1 (P)3 (PP-Und)1; beta-O-GlcNAcylated WTA; (Ala)1 (GlcNAc)2 (Gro)2 (ManNAc)1 (Rib-ol)1 (*)1 (P)3 (PP-Und)1; (GlcNAc)2 (Gro)2 (ManNAc)1 (Rib-ol)1 (*)1 (P)3 (PP-Und)1; (Ala)1 (GlcNAc)2 (Gro)2 (ManNAc)1 (Rib-ol)1 (*)1 (P)3 (PP-Und)1; (Ala)1 (Glc)1 (GlcNAc)1 (Gro)2 (ManNAc)1 (*)1 (P)2 (PP-Und)1; beta-Glc-DAG; Glc2-DAG; GroP-Glc2DAG; Polyglycerolphosphate lipoteichoic acid; (DAG)1 (Glc)2 (GlcNAc)1 (Gro)2 (*)1 (P)2; (Ala)1 (DAG)1 (Glc)2 (GlcNAc)1 (Gro)2 (*)1 (P)2; alpha-Glc-DAG; GalGlc-DAG; GroP-Gal-Glc-DAG; Polyglycerolphosphate lipoteichoic acid; Und-P-Gal; (DAG)1 (Gal)2 (Glc)1 (Gro)2 (*)1 (P)2; (Ala)1 (DAG)1 (Gal)2 (Glc)1 (Gro)2 (*)1 (P)2; UDP-AATGal; (FucNAc4N)1 (PP-Und)1; (FucNAc4N)1 (Glc)1 (PP-Und)1; (FucNAc4N)1 (Glc)1 (Rib-ol)1 (P)1 (PP-Und)1; (FucNAc4N)1 (GalNAc)1 (Glc)1 (Rib-ol)1 (P)1 (PP-Und)1; (FucNAc4N)1 (GalNAc)2 (Glc)1 (Rib-ol)1 (P)1 (PP-Und)1; (Cho)1 (FucNAc4N)1 (GalNAc)2 (Glc)1 (Rib-ol)1 (P)2 (PP-Und)1; (Cho)2 (FucNAc4N)1 (GalNAc)2 (Glc)1 (Rib-ol)1 (P)3 (PP-Und)1; (Cho)4 (FucNAc4N)2 (GalNAc)4 (Glc)2 (Rib-ol)2 (*)1 (P)6 (PP-Und)1; (Cho)4 (DAG)1 (FucNAc4N)2 (GalNAc)4 (Glc)3 (Rib-ol)2 (*)1 (P)6

This pathway is Teichoic acid biosynthesis - Agrobacterium sp. 33MFTa1.1.
KEGG pathway agt00552
Class: Metabolism > Glycan biosynthesis and metabolism

Teichoic acids (TAs) are a class of cell surface glycopolymers found in the cell wall of Gram-positive bacteria. They are anionic polymers consisting of glycerol phosphate (GroP) or ribitol phosphate (RboP) repeat units linked by phosphodiester bonds. There are two types of teichoic acids: wall teichoic acid (WTA), which is attached to peptidoglycan by a disaccharide linkage unit, and lipoteichoic acid (LTA), which is attached to the plasma membrane by the Glc-DAG anchor. The repat units of both WTA and LTA may further be modified by glycosyl residues and/or D-alanine esters, generating structural variations.

Related pathways
Glycerolipid metabolism; Terpenoid backbone biosynthesis
